Glycolysis in Corynebacterium phoceense

Class: Carbohydrate degradation. Proteins placed by automatic annotation (unreviewed entries).

Sub-pathway: D-glyceraldehyde 3-phosphate and glycerone phosphate from D-glucose
Step 2 of 4: glucose-6-phosphate isomerase (EC 5.3.1.9). Genes: pgi (EJK80_08085, A0A540R6C4)
  alpha-D-glucose 6-phosphate = beta-D-fructose 6-phosphate [RHEA:11816]
Step 3 of 4: 6-phosphofructokinase (EC 2.7.1.11). Genes: pfkA (EJK80_11030, A0A540R4P5)
  beta-D-fructose 6-phosphate + ATP = beta-D-fructose 1,6-bisphosphate + ADP + H(+) [RHEA:16109]
Step 4 of 4: fructose-bisphosphate aldolase (EC 4.1.2.13). Genes: fbaA (EJK80_03770, A0A540R9A4)
  beta-D-fructose 1,6-bisphosphate = D-glyceraldehyde 3-phosphate + dihydroxyacetone phosphate [RHEA:14729]

Sub-pathway: D-glyceraldehyde 3-phosphate from glycerone phosphate
Step 1 of 1: triose-phosphate isomerase (EC 5.3.1.1). Genes: tpiA (EJK80_11330, A0A540R4M3)
  D-glyceraldehyde 3-phosphate = dihydroxyacetone phosphate [RHEA:18585]

Sub-pathway: pyruvate from D-glyceraldehyde 3-phosphate
Step 2 of 5: phosphoglycerate kinase (EC 2.7.2.3). Genes: pgk (EJK80_11335, A0A540R4M6)
  (2R)-3-phosphoglycerate + ATP = (2R)-3-phospho-glyceroyl phosphate + ADP [RHEA:14801]
Step 3 of 5: phosphoglycerate mutase (2,3-diphosphoglycerate-dependent) (EC 5.4.2.11); phosphoglycerate mutase (2,3-diphosphoglycerate-independent) (EC 5.4.2.12). Genes: gpmA (EJK80_01805, A0A540R9T4)
  (2R)-2-phosphoglycerate = (2R)-3-phosphoglycerate [RHEA:15901]
Step 4 of 5: phosphopyruvate hydratase (EC 4.2.1.11). Genes: eno (EJK80_10415, A0A540R4Y9)
  (2R)-2-phosphoglycerate = phosphoenolpyruvate + H2O [RHEA:10164]
Step 5 of 5: pyruvate kinase (EC 2.7.1.40). Genes: pyk (EJK80_00640, A0A540RA70)
  pyruvate + ATP = phosphoenolpyruvate + ADP + H(+) [RHEA:18157]
